A KEGG organism pathway
Organism: Variovorax boronicumulans (Prokaryotes > Bacteria > Betaproteobacteria > Variovorax)
Derived from the reference map by orthology, which does not show that the pathway is active here.

Genes
- CKY39_30755: molecular chaperone HtpG [K04079]
- CKY39_27255: tRNA-Met [K14230]
- CKY39_28445: tRNA-Met [K14230]
- CKY39_31425: tRNA-Met [K14230]
- CKY39_11750: molecular chaperone DnaK [K04043]
- groL (CKY39_05625): chaperonin GroEL [K04077; EC 5.6.1.7]
- CKY39_24260: calcium transporter ChaC [K07232; EC 4.3.2.7]

This pathway is Integrated stress response (ISR) signaling pathway - Variovorax boronicumulans.
KEGG pathway vbo04156
Class: Cellular Processes > Cell growth and death
